Organism: Aedes albopictus. Proteins placed by automatic annotation (unreviewed entries).

Other members. Genes: A0A023EI68, A0A023EUE4, A0A023EVG3

Pathway: protein sumoylation (protein modification) in Aedes albopictus.
